Pathway: Cobalamin transport and metabolism - Streptomyces phaeolivaceus
KEGG pathway sphv04980
Organism: Streptomyces phaeolivaceus (Prokaryotes > Bacteria > Actinomycetota > Streptomyces)
Projected from a reference pathway through KEGG orthologs, so not all of it need apply to this organism.
Class: Organismal Systems > Digestive system

Interactions and regulation (reference wiring, genes placed by orthology):
  F9278_33930 [MMAB] activates Cob(II)alamin by binding.
  Cobamide coenzyme activates scpA/F9278_37310 [MUT].
  Cobamide coenzyme binds meaB.
  meaB binds scpA/F9278_37310 [MUT].

Genes:
  F9278_33930: cob(I)yrinic acid a,c-diamide adenosyltransferase [K00798; EC 2.5.1.17]
  meaB (F9278_34015): methylmalonyl Co-A mutase-associated GTPase MeaB [K07588; EC 3.6.5.-]
  meaB (F9278_37300): methylmalonyl Co-A mutase-associated GTPase MeaB [K07588; EC 3.6.5.-]
  scpA (F9278_37305): methylmalonyl-CoA mutase [K01847; EC 5.4.99.2]
  F9278_37310: methylmalonyl-CoA mutase [K01847; EC 5.4.99.2]
  metH (F9278_07925): methionine synthase [K00548; EC 2.1.1.13]
